Organism: Oryza sativa Indica Group
Source: PlantRegMap (part 1 of 9)
Method: promoter scan with the factor's binding motif, no further support

Genes with the motif in their promoter (16649):
BGIOSGA033171, BGIOSGA008744, BGIOSGA027170, BGIOSGA028675, BGIOSGA016047, BGIOSGA018632, BGIOSGA034650, BGIOSGA028945, BGIOSGA009421, BGIOSGA005754, BGIOSGA016933, BGIOSGA032055, BGIOSGA034947, BGIOSGA038429, BGIOSGA023135, BGIOSGA012422, BGIOSGA024772, BGIOSGA009010, BGIOSGA026315, BGIOSGA030230, BGIOSGA015858, BGIOSGA015378, BGIOSGA034311, BGIOSGA010458, BGIOSGA035033,
BGIOSGA027169, BGIOSGA025240, BGIOSGA017054, BGIOSGA035006, BGIOSGA021969, BGIOSGA010446, BGIOSGA005677, BGIOSGA022235, BGIOSGA009803, BGIOSGA037565, BGIOSGA024398, BGIOSGA038494, BGIOSGA010991, BGIOSGA027056, BGIOSGA005962, BGIOSGA040220, BGIOSGA004235, BGIOSGA038610, BGIOSGA032672, BGIOSGA003065, BGIOSGA005118, BGIOSGA031915, BGIOSGA007097, BGIOSGA038713, BGIOSGA009069,
BGIOSGA034965, BGIOSGA006046, BGIOSGA014425, BGIOSGA037087, BGIOSGA013353, BGIOSGA015299, BGIOSGA037836, BGIOSGA038133, BGIOSGA025812, BGIOSGA035875, BGIOSGA017906, BGIOSGA002364, BGIOSGA012994, BGIOSGA005882, BGIOSGA012646, BGIOSGA033578, BGIOSGA036187, BGIOSGA018705, BGIOSGA036446, BGIOSGA025200, BGIOSGA019564, BGIOSGA026869, BGIOSGA039842, BGIOSGA000154, BGIOSGA019554,
BGIOSGA019196, BGIOSGA036069, BGIOSGA011199, BGIOSGA003878, BGIOSGA022971, BGIOSGA021764, BGIOSGA032413, BGIOSGA024366, BGIOSGA003347, BGIOSGA022607, BGIOSGA036630, BGIOSGA020266, BGIOSGA008920, BGIOSGA005772, BGIOSGA000201, BGIOSGA019838, BGIOSGA007785, BGIOSGA035979, BGIOSGA007182, BGIOSGA006027, BGIOSGA034432, BGIOSGA035902, BGIOSGA010140, BGIOSGA032961, BGIOSGA031618,
BGIOSGA007766, BGIOSGA021863, BGIOSGA030595, BGIOSGA001897, BGIOSGA030005, BGIOSGA020893, BGIOSGA014178, BGIOSGA021605, BGIOSGA006177, BGIOSGA017252, BGIOSGA034367, BGIOSGA005723, BGIOSGA001893, BGIOSGA035708, BGIOSGA011802, BGIOSGA016363, BGIOSGA028878, BGIOSGA040421, BGIOSGA007219, BGIOSGA021806, BGIOSGA007125, BGIOSGA010402, BGIOSGA013799, BGIOSGA016956, BGIOSGA027484,
BGIOSGA009710, BGIOSGA008275, BGIOSGA016678, BGIOSGA037770, BGIOSGA033751, BGIOSGA003925, BGIOSGA015343, BGIOSGA037933, BGIOSGA002584, BGIOSGA035286, BGIOSGA033232, BGIOSGA014605, BGIOSGA007215, BGIOSGA021830, BGIOSGA012104, BGIOSGA015471, BGIOSGA022732, BGIOSGA013652, BGIOSGA028935, BGIOSGA025956, BGIOSGA001115, BGIOSGA009715, BGIOSGA026567, BGIOSGA025377, BGIOSGA000417,
BGIOSGA020566, BGIOSGA025258, BGIOSGA040435, BGIOSGA027862, BGIOSGA020785, BGIOSGA002871, BGIOSGA032473, BGIOSGA020539, BGIOSGA027688, BGIOSGA014032, BGIOSGA033976, BGIOSGA038404, BGIOSGA010435, BGIOSGA008626, BGIOSGA017861, BGIOSGA034745, BGIOSGA011187, BGIOSGA024813, BGIOSGA024897, BGIOSGA029377, BGIOSGA023118, BGIOSGA022288, BGIOSGA023918, BGIOSGA010507, BGIOSGA021856,
BGIOSGA024769, BGIOSGA027357, BGIOSGA007048, BGIOSGA002331, BGIOSGA011704, BGIOSGA020725, BGIOSGA007235, BGIOSGA007658, BGIOSGA033104, BGIOSGA023537, BGIOSGA018102, BGIOSGA018905, BGIOSGA003986, BGIOSGA033988, BGIOSGA000064, BGIOSGA018636, BGIOSGA021899, BGIOSGA031589, BGIOSGA021002, BGIOSGA001013, BGIOSGA025891, BGIOSGA019499, BGIOSGA035642, BGIOSGA010399, BGIOSGA032984,
BGIOSGA035780, BGIOSGA020680, BGIOSGA022814, BGIOSGA029840, BGIOSGA036164, BGIOSGA000142, BGIOSGA029114, BGIOSGA004887, BGIOSGA037028, BGIOSGA023390, BGIOSGA037531, BGIOSGA035748, BGIOSGA027822, BGIOSGA002769, BGIOSGA010900, BGIOSGA004085, BGIOSGA013703, BGIOSGA010592, BGIOSGA008701, BGIOSGA005682, BGIOSGA008785, BGIOSGA030882, BGIOSGA004499, BGIOSGA027353, BGIOSGA025593,
BGIOSGA030654, BGIOSGA004325, BGIOSGA006376, BGIOSGA034751, BGIOSGA020163, BGIOSGA009793, BGIOSGA014785, BGIOSGA028179, BGIOSGA001815, BGIOSGA026396, BGIOSGA028416, BGIOSGA001896, BGIOSGA040704, BGIOSGA026897, BGIOSGA025919, BGIOSGA021728, BGIOSGA028311, BGIOSGA018682, BGIOSGA017365, BGIOSGA037890, BGIOSGA037593, BGIOSGA021713, BGIOSGA004363, BGIOSGA039571, BGIOSGA024128,
BGIOSGA006271, BGIOSGA002691, BGIOSGA000818, BGIOSGA024848, BGIOSGA027735, BGIOSGA029417, BGIOSGA000230, BGIOSGA012784, BGIOSGA029465, BGIOSGA029310, BGIOSGA037955, BGIOSGA017059, BGIOSGA024663, BGIOSGA002438, BGIOSGA004801, BGIOSGA001685, BGIOSGA025882, BGIOSGA031105, BGIOSGA024944, BGIOSGA013518, BGIOSGA032856, BGIOSGA000074, BGIOSGA009951, BGIOSGA019199, BGIOSGA018442,
BGIOSGA001084, BGIOSGA013167, BGIOSGA004684, BGIOSGA016249, BGIOSGA014015, BGIOSGA039365, BGIOSGA027817, BGIOSGA024107, BGIOSGA013811, BGIOSGA037449, BGIOSGA028602, BGIOSGA034771, BGIOSGA017375, BGIOSGA015289, BGIOSGA029814, BGIOSGA030037, BGIOSGA000068, BGIOSGA023562, BGIOSGA002578, BGIOSGA022884, BGIOSGA003919, BGIOSGA007388, BGIOSGA022360, BGIOSGA001168, BGIOSGA019662,
BGIOSGA010813, BGIOSGA014668, BGIOSGA031031, BGIOSGA033962, BGIOSGA008791, BGIOSGA001434, BGIOSGA015721, BGIOSGA024209, BGIOSGA013470, BGIOSGA008207, BGIOSGA026961, BGIOSGA035284, BGIOSGA008124, BGIOSGA017892, BGIOSGA022386, BGIOSGA020306, BGIOSGA005361, BGIOSGA003410, BGIOSGA034860, BGIOSGA007418, BGIOSGA034107, BGIOSGA005542, BGIOSGA018793, BGIOSGA027381, BGIOSGA012288,
BGIOSGA009943, BGIOSGA025194, BGIOSGA021645, BGIOSGA036237, BGIOSGA019707, BGIOSGA014025, BGIOSGA031411, BGIOSGA019230, BGIOSGA022310, BGIOSGA026668, BGIOSGA037278, BGIOSGA003533, BGIOSGA005422, BGIOSGA005280, BGIOSGA031298, BGIOSGA013982, BGIOSGA033473, BGIOSGA012811, BGIOSGA000336, BGIOSGA016433, BGIOSGA033447, BGIOSGA014923, BGIOSGA037864, BGIOSGA005230, BGIOSGA039357,
BGIOSGA013743, BGIOSGA035726, BGIOSGA013002, BGIOSGA034286, BGIOSGA030837, BGIOSGA035966, BGIOSGA010924, BGIOSGA033917, BGIOSGA006086, BGIOSGA035525, BGIOSGA031865, BGIOSGA023533, BGIOSGA013795, BGIOSGA033479, BGIOSGA012993, BGIOSGA020235, BGIOSGA008055, BGIOSGA016500, BGIOSGA028131, BGIOSGA023824, BGIOSGA024945, BGIOSGA012420, BGIOSGA026097, BGIOSGA035237, BGIOSGA006284,
BGIOSGA005564, BGIOSGA014168, BGIOSGA035842, BGIOSGA035897, BGIOSGA016596, BGIOSGA017109, BGIOSGA022079, BGIOSGA009443, BGIOSGA001489, BGIOSGA026538, BGIOSGA021762, BGIOSGA006628, BGIOSGA027032, BGIOSGA002820, BGIOSGA022373, BGIOSGA027202, BGIOSGA039019, BGIOSGA040314, BGIOSGA014770, BGIOSGA031637, BGIOSGA038656, BGIOSGA002980, BGIOSGA029775, BGIOSGA009195, BGIOSGA024050,
BGIOSGA014241, BGIOSGA019340, BGIOSGA014422, BGIOSGA008781, BGIOSGA014982, BGIOSGA011784, BGIOSGA036929, BGIOSGA024372, BGIOSGA018490, BGIOSGA010881, BGIOSGA029298, BGIOSGA015128, BGIOSGA009210, BGIOSGA003109, BGIOSGA019263, BGIOSGA005464, BGIOSGA004296, BGIOSGA028696, BGIOSGA005876, BGIOSGA008111, BGIOSGA029209, BGIOSGA014308, BGIOSGA023742, BGIOSGA028689, BGIOSGA025446,
BGIOSGA005547, BGIOSGA038740, BGIOSGA022305, BGIOSGA028871, BGIOSGA029726, BGIOSGA025722, BGIOSGA025052, BGIOSGA029832, BGIOSGA013862, BGIOSGA023856, BGIOSGA040466, BGIOSGA030036, BGIOSGA012332, BGIOSGA009139, BGIOSGA020056, BGIOSGA011414, BGIOSGA006242, BGIOSGA029050, BGIOSGA012161, BGIOSGA023080, BGIOSGA012402, BGIOSGA011094, BGIOSGA006527, BGIOSGA004645, BGIOSGA030514,
BGIOSGA022480, BGIOSGA038150, BGIOSGA027958, BGIOSGA004922, BGIOSGA040401, BGIOSGA000429, BGIOSGA029403, BGIOSGA026795, BGIOSGA030888, BGIOSGA033290, BGIOSGA023082, BGIOSGA020943, BGIOSGA018827, BGIOSGA001422, BGIOSGA007462, BGIOSGA009209, BGIOSGA026677, BGIOSGA030424, BGIOSGA032223, BGIOSGA025739, BGIOSGA024455, BGIOSGA026653, BGIOSGA031390, BGIOSGA005890, BGIOSGA023076,
BGIOSGA024450, BGIOSGA029816, BGIOSGA026421, BGIOSGA025057, BGIOSGA029357, BGIOSGA003267, BGIOSGA007921, BGIOSGA020729, BGIOSGA005648, BGIOSGA001615, BGIOSGA034808, BGIOSGA014334, BGIOSGA029581, BGIOSGA028347, BGIOSGA035637, BGIOSGA036883, BGIOSGA006129, BGIOSGA031071, BGIOSGA005080, BGIOSGA009750, BGIOSGA012222, BGIOSGA007900, BGIOSGA037130, BGIOSGA031130, BGIOSGA023433,
BGIOSGA032380, BGIOSGA005352, BGIOSGA028741, BGIOSGA011372, BGIOSGA015044, BGIOSGA011731, BGIOSGA008327, BGIOSGA017195, BGIOSGA037270, BGIOSGA011652, BGIOSGA022243, BGIOSGA034243, BGIOSGA023486, BGIOSGA028510, BGIOSGA008427, BGIOSGA007195, BGIOSGA040172, BGIOSGA037858, BGIOSGA028666, BGIOSGA023190, BGIOSGA028501, BGIOSGA023875, BGIOSGA024085, BGIOSGA036261, BGIOSGA032397,
BGIOSGA008420, BGIOSGA031961, BGIOSGA032436, BGIOSGA017653, BGIOSGA023902, BGIOSGA035249, BGIOSGA013791, BGIOSGA013627, BGIOSGA021045, BGIOSGA029296, BGIOSGA034384, BGIOSGA012049, BGIOSGA037979, BGIOSGA022989, BGIOSGA034366, BGIOSGA009648, BGIOSGA013958, BGIOSGA019244, BGIOSGA005879, BGIOSGA020381, BGIOSGA012174, BGIOSGA023569, BGIOSGA023035, BGIOSGA012859, BGIOSGA028183,
BGIOSGA008162, BGIOSGA018955, BGIOSGA007950, BGIOSGA017379, BGIOSGA006736, BGIOSGA036428, BGIOSGA039841, BGIOSGA013396, BGIOSGA031906, BGIOSGA008995, BGIOSGA026128, BGIOSGA021163, BGIOSGA026217, BGIOSGA031525, BGIOSGA025742, BGIOSGA000899, BGIOSGA006194, BGIOSGA008499, BGIOSGA004427, BGIOSGA019136, BGIOSGA029270, BGIOSGA000653, BGIOSGA037268, BGIOSGA009194, BGIOSGA011413,
BGIOSGA000506, BGIOSGA015690, BGIOSGA015689, BGIOSGA031408, BGIOSGA010290, BGIOSGA020743, BGIOSGA032977, BGIOSGA014313, BGIOSGA021564, BGIOSGA015729, BGIOSGA012272, BGIOSGA021735, BGIOSGA037400, BGIOSGA015305, BGIOSGA033396, BGIOSGA016005, BGIOSGA002339, BGIOSGA013675, BGIOSGA003125, BGIOSGA027314, BGIOSGA019046, BGIOSGA002949, BGIOSGA016321, BGIOSGA018762, BGIOSGA022236,
BGIOSGA036186, BGIOSGA036339, BGIOSGA008471, BGIOSGA016884, BGIOSGA004006, BGIOSGA026849, BGIOSGA036723, BGIOSGA040509, BGIOSGA006293, BGIOSGA023126, BGIOSGA007386, BGIOSGA020084, BGIOSGA002807, BGIOSGA017327, BGIOSGA013648, BGIOSGA025238, BGIOSGA025412, BGIOSGA015716, BGIOSGA032508, BGIOSGA009836, BGIOSGA031172, BGIOSGA005054, BGIOSGA012197, BGIOSGA020456, BGIOSGA011600,
BGIOSGA002555, BGIOSGA030043, BGIOSGA018093, BGIOSGA021545, BGIOSGA030789, BGIOSGA023899, BGIOSGA006703, BGIOSGA032884, BGIOSGA031972, BGIOSGA017736, BGIOSGA037773, BGIOSGA009380, BGIOSGA000177, BGIOSGA018832, BGIOSGA001829, BGIOSGA026216, BGIOSGA020137, BGIOSGA035500, BGIOSGA027868, BGIOSGA026156, BGIOSGA040274, BGIOSGA008136, BGIOSGA023411, BGIOSGA037738, BGIOSGA002877,
BGIOSGA024253, BGIOSGA031623, BGIOSGA026870, BGIOSGA012495, BGIOSGA033357, BGIOSGA013421, BGIOSGA035981, BGIOSGA025228, BGIOSGA029715, BGIOSGA031173, BGIOSGA013584, BGIOSGA013888, BGIOSGA008414, BGIOSGA003043, BGIOSGA026247, BGIOSGA036525, BGIOSGA011405, BGIOSGA015630, BGIOSGA032824, BGIOSGA003259, BGIOSGA008290, BGIOSGA035605, BGIOSGA031313, BGIOSGA035940, BGIOSGA037784,
BGIOSGA017162, BGIOSGA018949, BGIOSGA017312, BGIOSGA030111, BGIOSGA035680, BGIOSGA020370, BGIOSGA005815, BGIOSGA017901, BGIOSGA012588, BGIOSGA015341, BGIOSGA019410, BGIOSGA033770, BGIOSGA036663, BGIOSGA009239, BGIOSGA018634, BGIOSGA030210, BGIOSGA040468, BGIOSGA018959, BGIOSGA009196, BGIOSGA034702, BGIOSGA021199, BGIOSGA033981, BGIOSGA005884, BGIOSGA003871, BGIOSGA015607,
BGIOSGA000351, BGIOSGA032779, BGIOSGA036864, BGIOSGA006663, BGIOSGA030302, BGIOSGA007721, BGIOSGA012834, BGIOSGA024143, BGIOSGA005364, BGIOSGA001706, BGIOSGA030318, BGIOSGA027530, BGIOSGA017361, BGIOSGA009854, BGIOSGA031295, BGIOSGA037317, BGIOSGA004146, BGIOSGA031734, BGIOSGA019745, BGIOSGA029587, BGIOSGA031855, BGIOSGA028731, BGIOSGA003599, BGIOSGA009945, BGIOSGA028343,
BGIOSGA019523, BGIOSGA027878, BGIOSGA006705, BGIOSGA010009, BGIOSGA010453, BGIOSGA028180, BGIOSGA015488, BGIOSGA039274, BGIOSGA019020, BGIOSGA036611, BGIOSGA034523, BGIOSGA012163, BGIOSGA028086, BGIOSGA002800, BGIOSGA013663, BGIOSGA024577, BGIOSGA035479, BGIOSGA031851, BGIOSGA025048, BGIOSGA024251, BGIOSGA025434, BGIOSGA023467, BGIOSGA012047, BGIOSGA011582, BGIOSGA007357,
BGIOSGA019284, BGIOSGA030261, BGIOSGA017130, BGIOSGA001944, BGIOSGA005455, BGIOSGA021782, BGIOSGA025805, BGIOSGA009729, BGIOSGA038173, BGIOSGA005507, BGIOSGA020307, BGIOSGA028123, BGIOSGA022371, BGIOSGA028981, BGIOSGA014723, BGIOSGA019587, BGIOSGA014757, BGIOSGA008834, BGIOSGA013408, BGIOSGA003884, BGIOSGA000603, BGIOSGA020780, BGIOSGA005188, BGIOSGA009357, BGIOSGA024501,
BGIOSGA034686, BGIOSGA034082, BGIOSGA022794, BGIOSGA020792, BGIOSGA035126, BGIOSGA014124, BGIOSGA028085, BGIOSGA031988, BGIOSGA023792, BGIOSGA025071, BGIOSGA033392, BGIOSGA015660, BGIOSGA006373, BGIOSGA023333, BGIOSGA002025, BGIOSGA029759, BGIOSGA023311, BGIOSGA040555, BGIOSGA016919, BGIOSGA036274, BGIOSGA029518, BGIOSGA012067, BGIOSGA000323, BGIOSGA033942, BGIOSGA025337,
BGIOSGA034315, BGIOSGA037104, BGIOSGA005995, BGIOSGA018770, BGIOSGA013741, BGIOSGA037905, BGIOSGA037489, BGIOSGA004752, BGIOSGA020724, BGIOSGA025382, BGIOSGA002529, BGIOSGA002616, BGIOSGA014375, BGIOSGA027916, BGIOSGA007884, BGIOSGA011670, BGIOSGA007926, BGIOSGA032449, BGIOSGA005806, BGIOSGA004257, BGIOSGA005404, BGIOSGA000599, BGIOSGA011577, BGIOSGA022332, BGIOSGA008497,
BGIOSGA026197, BGIOSGA028076, BGIOSGA036998, BGIOSGA011344, BGIOSGA028918, BGIOSGA011380, BGIOSGA013561, BGIOSGA031753, BGIOSGA023542, BGIOSGA027920, BGIOSGA030309, BGIOSGA033210, BGIOSGA021627, BGIOSGA039503, BGIOSGA028824, BGIOSGA021020, BGIOSGA037622, BGIOSGA031402, BGIOSGA028454, BGIOSGA019300, BGIOSGA011602, BGIOSGA032973, BGIOSGA014542, BGIOSGA002642, BGIOSGA008003,
BGIOSGA001029, BGIOSGA027488, BGIOSGA012383, BGIOSGA020514, BGIOSGA003603, BGIOSGA013107, BGIOSGA009489, BGIOSGA002122, BGIOSGA031424, BGIOSGA031595, BGIOSGA009098, BGIOSGA027678, BGIOSGA025317, BGIOSGA009384, BGIOSGA020727, BGIOSGA011919, BGIOSGA025936, BGIOSGA037254, BGIOSGA008810, BGIOSGA019148, BGIOSGA022226, BGIOSGA035796, BGIOSGA024080, BGIOSGA009987, BGIOSGA025352,
BGIOSGA024943, BGIOSGA022141, BGIOSGA012083, BGIOSGA018489, BGIOSGA021660, BGIOSGA014120, BGIOSGA024939, BGIOSGA040574, BGIOSGA004062, BGIOSGA029627, BGIOSGA027468, BGIOSGA020357, BGIOSGA003934, BGIOSGA029855, BGIOSGA026528, BGIOSGA036777, BGIOSGA024273, BGIOSGA016446, BGIOSGA033053, BGIOSGA023577, BGIOSGA038070, BGIOSGA035648, BGIOSGA007552, BGIOSGA007932, BGIOSGA004215,
BGIOSGA026719, BGIOSGA020376, BGIOSGA029404, BGIOSGA001745, BGIOSGA018913, BGIOSGA026163, BGIOSGA014560, BGIOSGA023888, BGIOSGA008763, BGIOSGA036889, BGIOSGA016457, BGIOSGA031111, BGIOSGA026358, BGIOSGA016312, BGIOSGA040549, BGIOSGA023611, BGIOSGA017807, BGIOSGA009592, BGIOSGA002427, BGIOSGA034033, BGIOSGA036020, BGIOSGA035487, BGIOSGA032065, BGIOSGA022474, BGIOSGA003005,
BGIOSGA024634, BGIOSGA001890, BGIOSGA015795, BGIOSGA040463, BGIOSGA037656, BGIOSGA009840, BGIOSGA010907, BGIOSGA000104, BGIOSGA037164, BGIOSGA023212, BGIOSGA030000, BGIOSGA016807, BGIOSGA009125, BGIOSGA024244, BGIOSGA033175, BGIOSGA017942, BGIOSGA001866, BGIOSGA029202, BGIOSGA005192, BGIOSGA010275, BGIOSGA036354, BGIOSGA040714, BGIOSGA030419, BGIOSGA015387, BGIOSGA029414,
BGIOSGA038210, BGIOSGA021128, BGIOSGA001747, BGIOSGA016289, BGIOSGA002454, BGIOSGA012574, BGIOSGA019613, BGIOSGA032704, BGIOSGA030287, BGIOSGA036058, BGIOSGA025765, BGIOSGA023665, BGIOSGA030217, BGIOSGA017747, BGIOSGA033399, BGIOSGA015577, BGIOSGA007192, BGIOSGA031999, BGIOSGA021880, BGIOSGA006292, BGIOSGA008668, BGIOSGA033149, BGIOSGA023351, BGIOSGA018858, BGIOSGA032558,
BGIOSGA025771, BGIOSGA026805, BGIOSGA012649, BGIOSGA019460, BGIOSGA018909, BGIOSGA032152, BGIOSGA020329, BGIOSGA025269, BGIOSGA011258, BGIOSGA034725, BGIOSGA025169, BGIOSGA032890, BGIOSGA015183, BGIOSGA028004, BGIOSGA028752, BGIOSGA024260, BGIOSGA014818, BGIOSGA006569, BGIOSGA000521, BGIOSGA008877, BGIOSGA018904, BGIOSGA037232, BGIOSGA013798, BGIOSGA018771, BGIOSGA020632,
BGIOSGA005527, BGIOSGA027762, BGIOSGA012471, BGIOSGA000734, BGIOSGA020948, BGIOSGA001150, BGIOSGA034154, BGIOSGA031428, BGIOSGA021018, BGIOSGA031572, BGIOSGA013292, BGIOSGA025587, BGIOSGA034391, BGIOSGA032665, BGIOSGA012435, BGIOSGA012505, BGIOSGA009049, BGIOSGA031549, BGIOSGA021738, BGIOSGA017314, BGIOSGA028215, BGIOSGA024754, BGIOSGA023246, BGIOSGA014842, BGIOSGA033500,
BGIOSGA031392, BGIOSGA005797, BGIOSGA015805, BGIOSGA013269, BGIOSGA029239, BGIOSGA035206, BGIOSGA033663, BGIOSGA034817, BGIOSGA016672, BGIOSGA014099, BGIOSGA002430, BGIOSGA026859, BGIOSGA037790, BGIOSGA013355, BGIOSGA027143, BGIOSGA025419, BGIOSGA008843, BGIOSGA022124, BGIOSGA016752, BGIOSGA036499, BGIOSGA013387, BGIOSGA007153, BGIOSGA016212, BGIOSGA030825, BGIOSGA022011,
BGIOSGA011347, BGIOSGA006879, BGIOSGA022457, BGIOSGA037070, BGIOSGA015513, BGIOSGA037469, BGIOSGA031054, BGIOSGA029439, BGIOSGA020670, BGIOSGA002193, BGIOSGA001540, BGIOSGA021489, BGIOSGA036813, BGIOSGA013431, BGIOSGA011630, BGIOSGA034171, BGIOSGA022849, BGIOSGA015794, BGIOSGA002228, BGIOSGA032428, BGIOSGA025178, BGIOSGA030072, BGIOSGA028568, BGIOSGA021040, BGIOSGA029367,
BGIOSGA009094, BGIOSGA029882, BGIOSGA017025, BGIOSGA023421, BGIOSGA031799, BGIOSGA033490, BGIOSGA011239, BGIOSGA026593, BGIOSGA024587, BGIOSGA036906, BGIOSGA000461, BGIOSGA014965, BGIOSGA024672, BGIOSGA009165, BGIOSGA020339, BGIOSGA025622, BGIOSGA027855, BGIOSGA020458, BGIOSGA014537, BGIOSGA005300, BGIOSGA013613, BGIOSGA012081, BGIOSGA019614, BGIOSGA036742, BGIOSGA039451,
BGIOSGA003845, BGIOSGA037447, BGIOSGA025184, BGIOSGA030308, BGIOSGA011603, BGIOSGA017304, BGIOSGA012897, BGIOSGA012872, BGIOSGA018201, BGIOSGA017781, BGIOSGA007601, BGIOSGA001883, BGIOSGA013823, BGIOSGA030055, BGIOSGA005674, BGIOSGA017596, BGIOSGA022272, BGIOSGA015232, BGIOSGA006461, BGIOSGA034586, BGIOSGA017978, BGIOSGA026525, BGIOSGA035732, BGIOSGA003002, BGIOSGA036814,
BGIOSGA027551, BGIOSGA004186, BGIOSGA006095, BGIOSGA021711, BGIOSGA000321, BGIOSGA017624, BGIOSGA001365, BGIOSGA005931, BGIOSGA012548, BGIOSGA034783, BGIOSGA035948, BGIOSGA022400, BGIOSGA032275, BGIOSGA038134, BGIOSGA000432, BGIOSGA018545, BGIOSGA033805, BGIOSGA035454, BGIOSGA014051, BGIOSGA036054, BGIOSGA006658, BGIOSGA018380, BGIOSGA023308, BGIOSGA007168, BGIOSGA002460,
BGIOSGA032370, BGIOSGA032985, BGIOSGA001718, BGIOSGA025786, BGIOSGA028314, BGIOSGA023451, BGIOSGA028965, BGIOSGA031158, BGIOSGA027684, BGIOSGA027758, BGIOSGA019886, BGIOSGA018232, BGIOSGA027394, BGIOSGA021745, BGIOSGA027651, BGIOSGA023094, BGIOSGA024471, BGIOSGA020481, BGIOSGA007865, BGIOSGA036523, BGIOSGA034583, BGIOSGA000213, BGIOSGA028246, BGIOSGA001074, BGIOSGA017383,
BGIOSGA035527, BGIOSGA031207, BGIOSGA007920, BGIOSGA007683, BGIOSGA003035, BGIOSGA018679, BGIOSGA029784, BGIOSGA019975, BGIOSGA027649, BGIOSGA002013, BGIOSGA015148, BGIOSGA024044, BGIOSGA026547, BGIOSGA020222, BGIOSGA012592, BGIOSGA012352, BGIOSGA003803, BGIOSGA009665, BGIOSGA036637, BGIOSGA006108, BGIOSGA025567, BGIOSGA035824, BGIOSGA006369, BGIOSGA008901, BGIOSGA037110,
BGIOSGA016130, BGIOSGA020039, BGIOSGA000455, BGIOSGA028202, BGIOSGA021898, BGIOSGA031651, BGIOSGA016164, BGIOSGA018071, BGIOSGA018298, BGIOSGA021103, BGIOSGA023314, BGIOSGA004513, BGIOSGA038049, BGIOSGA027951, BGIOSGA015358, BGIOSGA019897, BGIOSGA034704, BGIOSGA037826, BGIOSGA033127, BGIOSGA011621, BGIOSGA029201, BGIOSGA034341, BGIOSGA020784, BGIOSGA024221, BGIOSGA033851,
BGIOSGA001645, BGIOSGA034572, BGIOSGA039109, BGIOSGA022449, BGIOSGA020706, BGIOSGA025965, BGIOSGA033186, BGIOSGA030940, BGIOSGA000802, BGIOSGA007003, BGIOSGA035254, BGIOSGA014000, BGIOSGA012562, BGIOSGA029806, BGIOSGA027360, BGIOSGA017633, BGIOSGA029598, BGIOSGA018829, BGIOSGA021737, BGIOSGA020296, BGIOSGA003782, BGIOSGA030385, BGIOSGA009460, BGIOSGA038488, BGIOSGA022423,
BGIOSGA019101, BGIOSGA013996, BGIOSGA000683, BGIOSGA026490, BGIOSGA015078, BGIOSGA010658, BGIOSGA038718, BGIOSGA027467, BGIOSGA025490, BGIOSGA035550, BGIOSGA018482, BGIOSGA016846, BGIOSGA032551, BGIOSGA010528, BGIOSGA034500, BGIOSGA000058, BGIOSGA013312, BGIOSGA025687, BGIOSGA029890, BGIOSGA034493, BGIOSGA023647, BGIOSGA029731, BGIOSGA030883, BGIOSGA026590, BGIOSGA019495,
BGIOSGA030649, BGIOSGA007961, BGIOSGA030532, BGIOSGA024258, BGIOSGA004536, BGIOSGA028768, BGIOSGA031522, BGIOSGA015646, BGIOSGA025279, BGIOSGA010084, BGIOSGA015878, BGIOSGA032001, BGIOSGA024196, BGIOSGA001416, BGIOSGA021469, BGIOSGA036779, BGIOSGA035985, BGIOSGA011893, BGIOSGA037138, BGIOSGA001764, BGIOSGA010993, BGIOSGA018946, BGIOSGA024653, BGIOSGA019247, BGIOSGA006522,
BGIOSGA012329, BGIOSGA035998, BGIOSGA034948, BGIOSGA008424, BGIOSGA006005, BGIOSGA021651, BGIOSGA023626, BGIOSGA023711, BGIOSGA010086, BGIOSGA021531, BGIOSGA038964, BGIOSGA025179, BGIOSGA012249, BGIOSGA007980, BGIOSGA027197, BGIOSGA014482, BGIOSGA028434, BGIOSGA016316, BGIOSGA029072, BGIOSGA022602, BGIOSGA019950, BGIOSGA028089, BGIOSGA019364, BGIOSGA017253, BGIOSGA002452,
BGIOSGA000062, BGIOSGA011815, BGIOSGA037956, BGIOSGA033355, BGIOSGA014433, BGIOSGA011960, BGIOSGA023360, BGIOSGA005002, BGIOSGA000218, BGIOSGA008524, BGIOSGA018156, BGIOSGA027811, BGIOSGA012503, BGIOSGA036134, BGIOSGA032032, BGIOSGA023565, BGIOSGA013459, BGIOSGA004457, BGIOSGA020111, BGIOSGA024618, BGIOSGA027917, BGIOSGA027773, BGIOSGA029695, BGIOSGA032874, BGIOSGA012091,
BGIOSGA026672, BGIOSGA021208, BGIOSGA024592, BGIOSGA002367, BGIOSGA032205, BGIOSGA026791, BGIOSGA019807, BGIOSGA026462, BGIOSGA003959, BGIOSGA011540, BGIOSGA000261, BGIOSGA017456, BGIOSGA015938, BGIOSGA027423, BGIOSGA025210, BGIOSGA012310, BGIOSGA033105, BGIOSGA017849, BGIOSGA021953, BGIOSGA017523, BGIOSGA034078, BGIOSGA032143, BGIOSGA015971, BGIOSGA021194, BGIOSGA034447,
BGIOSGA022297, BGIOSGA004652, BGIOSGA021599, BGIOSGA039834, BGIOSGA037977, BGIOSGA003514, BGIOSGA005316, BGIOSGA014199, BGIOSGA002451, BGIOSGA006192, BGIOSGA013960, BGIOSGA021702, BGIOSGA010128, BGIOSGA012235, BGIOSGA006568, BGIOSGA012862, BGIOSGA010476, BGIOSGA015774, BGIOSGA020732, BGIOSGA032950, BGIOSGA017056, BGIOSGA032129, BGIOSGA034016, BGIOSGA013782, BGIOSGA029048,
BGIOSGA010175, BGIOSGA023236, BGIOSGA001014, BGIOSGA016437, BGIOSGA007602, BGIOSGA020290, BGIOSGA021271, BGIOSGA023942, BGIOSGA013839, BGIOSGA000113, BGIOSGA007604, BGIOSGA020045, BGIOSGA004658, BGIOSGA034217, BGIOSGA012648, BGIOSGA026651, BGIOSGA023147, BGIOSGA021514, BGIOSGA024669, BGIOSGA002722, BGIOSGA036908, BGIOSGA008264, BGIOSGA015957, BGIOSGA034419, BGIOSGA013442,
BGIOSGA011978, BGIOSGA027036, BGIOSGA030455, BGIOSGA020503, BGIOSGA027770, BGIOSGA024832, BGIOSGA003938, BGIOSGA034197, BGIOSGA036018, BGIOSGA014092, BGIOSGA010689, BGIOSGA032935, BGIOSGA022826, BGIOSGA029267, BGIOSGA024996, BGIOSGA032870, BGIOSGA035930, BGIOSGA005153, BGIOSGA009406, BGIOSGA038178, BGIOSGA026669, BGIOSGA018393, BGIOSGA007212, BGIOSGA040339, BGIOSGA020240,
BGIOSGA033106, BGIOSGA027698, BGIOSGA029094, BGIOSGA026872, BGIOSGA001046, BGIOSGA016740, BGIOSGA025545, BGIOSGA003432, BGIOSGA003373, BGIOSGA029755, BGIOSGA029238, BGIOSGA016447, BGIOSGA036377, BGIOSGA008795, BGIOSGA009059, BGIOSGA018668, BGIOSGA014171, BGIOSGA025185, BGIOSGA028414, BGIOSGA020318, BGIOSGA001977, BGIOSGA002203, BGIOSGA035753, BGIOSGA027751, BGIOSGA005645,
BGIOSGA038865, BGIOSGA036136, BGIOSGA023334, BGIOSGA034404, BGIOSGA034699, BGIOSGA010227, BGIOSGA004173, BGIOSGA010483, BGIOSGA035232, BGIOSGA005670, BGIOSGA000281, BGIOSGA008331, BGIOSGA003686, BGIOSGA019669, BGIOSGA019622, BGIOSGA034236, BGIOSGA028644, BGIOSGA003445, BGIOSGA000305, BGIOSGA021988, BGIOSGA032692, BGIOSGA035971, BGIOSGA026705, BGIOSGA030223, BGIOSGA013417,
BGIOSGA029922, BGIOSGA025334, BGIOSGA036753, BGIOSGA037580, BGIOSGA001171, BGIOSGA018517, BGIOSGA029542, BGIOSGA035738, BGIOSGA021895, BGIOSGA024239, BGIOSGA021573, BGIOSGA003822, BGIOSGA001894, BGIOSGA026847, BGIOSGA034498, BGIOSGA034324, BGIOSGA028259, BGIOSGA000276, BGIOSGA006827, BGIOSGA029351, BGIOSGA034552, BGIOSGA031300, BGIOSGA022365, BGIOSGA022044, BGIOSGA035707,
BGIOSGA012770, BGIOSGA016081, BGIOSGA034312, BGIOSGA026980, BGIOSGA017614, BGIOSGA017896, BGIOSGA024026, BGIOSGA035180, BGIOSGA036401, BGIOSGA017821, BGIOSGA011779, BGIOSGA011718, BGIOSGA018351, BGIOSGA033214, BGIOSGA023372, BGIOSGA021659, BGIOSGA024777, BGIOSGA022577, BGIOSGA031847, BGIOSGA001307, BGIOSGA000151, BGIOSGA033354, BGIOSGA000872, BGIOSGA005847, BGIOSGA027641,
BGIOSGA020919, BGIOSGA021171, BGIOSGA022548, BGIOSGA011171, BGIOSGA020894, BGIOSGA035589, BGIOSGA035153, BGIOSGA005116, BGIOSGA040439, BGIOSGA037742, BGIOSGA035977, BGIOSGA026321, BGIOSGA024802, BGIOSGA007058, BGIOSGA016662, BGIOSGA018846, BGIOSGA030747, BGIOSGA011078, BGIOSGA030851, BGIOSGA036378, BGIOSGA016841, BGIOSGA040703, BGIOSGA028500, BGIOSGA029811, BGIOSGA009763,
BGIOSGA023230, BGIOSGA012655, BGIOSGA032833, BGIOSGA036321, BGIOSGA002711, BGIOSGA027757, BGIOSGA005319, BGIOSGA032934, BGIOSGA019702, BGIOSGA010686, BGIOSGA011446, BGIOSGA018072, BGIOSGA020589, BGIOSGA035000, BGIOSGA033847, BGIOSGA015798, BGIOSGA001236, BGIOSGA030411, BGIOSGA022513, BGIOSGA027640, BGIOSGA019464, BGIOSGA036985, BGIOSGA010015, BGIOSGA026588, BGIOSGA029756,
BGIOSGA034050, BGIOSGA032913, BGIOSGA004450, BGIOSGA011267, BGIOSGA028386, BGIOSGA037219, BGIOSGA006759, BGIOSGA021604, BGIOSGA011223, BGIOSGA004368, BGIOSGA028874, BGIOSGA004956, BGIOSGA026185, BGIOSGA020770, BGIOSGA035268, BGIOSGA004755, BGIOSGA034214, BGIOSGA020936, BGIOSGA002188, BGIOSGA029459, BGIOSGA035435, BGIOSGA023033, BGIOSGA020310, BGIOSGA021667, BGIOSGA013347,
BGIOSGA028432, BGIOSGA010106, BGIOSGA005099, BGIOSGA001433, BGIOSGA010379, BGIOSGA011741, BGIOSGA016003, BGIOSGA030620, BGIOSGA006614, BGIOSGA012126, BGIOSGA019220, BGIOSGA013191, BGIOSGA017496, BGIOSGA034044, BGIOSGA006633, BGIOSGA037374, BGIOSGA013530, BGIOSGA039105, BGIOSGA007660, BGIOSGA011738, BGIOSGA029031, BGIOSGA038939, BGIOSGA032931, BGIOSGA016882, BGIOSGA030797,
BGIOSGA011085, BGIOSGA037075, BGIOSGA001426, BGIOSGA003314, BGIOSGA030523, BGIOSGA017443, BGIOSGA008553, BGIOSGA018193, BGIOSGA001973, BGIOSGA031457, BGIOSGA008912, BGIOSGA006529, BGIOSGA031782, BGIOSGA020373, BGIOSGA006788, BGIOSGA014676, BGIOSGA013285, BGIOSGA017835, BGIOSGA033682, BGIOSGA032643, BGIOSGA016805, BGIOSGA013079, BGIOSGA013527, BGIOSGA005242, BGIOSGA014220,
BGIOSGA012367, BGIOSGA038102, BGIOSGA005529, BGIOSGA029545, BGIOSGA022951, BGIOSGA006902, BGIOSGA004585, BGIOSGA014902, BGIOSGA036362, BGIOSGA025420, BGIOSGA022759, BGIOSGA015297, BGIOSGA000443, BGIOSGA029008, BGIOSGA018445, BGIOSGA019067, BGIOSGA011466, BGIOSGA022925, BGIOSGA032141, BGIOSGA034628, BGIOSGA001499, BGIOSGA037126, BGIOSGA031833, BGIOSGA003764, BGIOSGA027991,
BGIOSGA011263, BGIOSGA005256, BGIOSGA008070, BGIOSGA024286, BGIOSGA023274, BGIOSGA000630, BGIOSGA030963, BGIOSGA019880, BGIOSGA020390, BGIOSGA020748, BGIOSGA030973, BGIOSGA009705, BGIOSGA004581, BGIOSGA006403, BGIOSGA007613, BGIOSGA000585, BGIOSGA009766, BGIOSGA018777, BGIOSGA014086, BGIOSGA031316, BGIOSGA002942, BGIOSGA038756, BGIOSGA008911, BGIOSGA000537, BGIOSGA025834,
BGIOSGA031014, BGIOSGA028869, BGIOSGA040668, BGIOSGA008379, BGIOSGA010785, BGIOSGA015666, BGIOSGA021062, BGIOSGA012410, BGIOSGA033837, BGIOSGA038806, BGIOSGA006062, BGIOSGA028806, BGIOSGA011771, BGIOSGA009431, BGIOSGA001687, BGIOSGA021565, BGIOSGA025125, BGIOSGA019334, BGIOSGA002330, BGIOSGA013781, BGIOSGA027847, BGIOSGA010711, BGIOSGA025073, BGIOSGA026647, BGIOSGA037689,
BGIOSGA012109, BGIOSGA016861, BGIOSGA022688, BGIOSGA004646, BGIOSGA026991, BGIOSGA008265, BGIOSGA016349, BGIOSGA014335, BGIOSGA013616, BGIOSGA008273, BGIOSGA009740, BGIOSGA002812, BGIOSGA013067, BGIOSGA010279, BGIOSGA003018, BGIOSGA006065, BGIOSGA019954, BGIOSGA016536, BGIOSGA021107, BGIOSGA009508, BGIOSGA011861, BGIOSGA010333, BGIOSGA021572, BGIOSGA001241, BGIOSGA028063,
BGIOSGA016344, BGIOSGA004725, BGIOSGA003380, BGIOSGA028991, BGIOSGA012607, BGIOSGA027669, BGIOSGA040550, BGIOSGA004035, BGIOSGA016587, BGIOSGA008147, BGIOSGA028769, BGIOSGA014775, BGIOSGA027019, BGIOSGA012642, BGIOSGA005284, BGIOSGA027383, BGIOSGA026170, BGIOSGA028157, BGIOSGA037108, BGIOSGA004785, BGIOSGA008383, BGIOSGA023210, BGIOSGA003687, BGIOSGA005534, BGIOSGA018677,
BGIOSGA026165, BGIOSGA037453, BGIOSGA025223, BGIOSGA000576, BGIOSGA003016, BGIOSGA007908, BGIOSGA010511, BGIOSGA005402, BGIOSGA019384, BGIOSGA021576, BGIOSGA020657, BGIOSGA016382, BGIOSGA037579, BGIOSGA007798, BGIOSGA033806, BGIOSGA035117, BGIOSGA001620, BGIOSGA007049, BGIOSGA030732, BGIOSGA032976, BGIOSGA014312, BGIOSGA000059, BGIOSGA011887, BGIOSGA007184, BGIOSGA020087,
BGIOSGA030961, BGIOSGA008982, BGIOSGA000050, BGIOSGA005858, BGIOSGA018029, BGIOSGA005916, BGIOSGA030664, BGIOSGA022801, BGIOSGA024478, BGIOSGA028363, BGIOSGA022937, BGIOSGA040461, BGIOSGA010350, BGIOSGA002431, BGIOSGA022815, BGIOSGA000706, BGIOSGA021446, BGIOSGA006351, BGIOSGA019890, BGIOSGA001641, BGIOSGA004493, BGIOSGA007149, BGIOSGA027866, BGIOSGA011832, BGIOSGA024971

Regulon: BGIOSGA002846 targets
